Lipopolysaccharide Biosynthesis / Recycling in Paenibacillus odorifer DSM 15391
Subsystem of EMBL GEMs Paenibacillus odorifer DSM 15391, a genome-scale metabolic model of Paenibacillus odorifer DSM 15391. It holds 4 reactions.
The model file names no subsystems; reactions are grouped by the subsystem or pathway that their identifiers have in BiGG, VMH, KEGG or MetaCyc, so a group may be only a fragment of its pathway.

1. Galactosyltransferase LPS O antigen biosynthesis (OGLT)
   Undecaprenyl phosphate + UDPgalactose → UMP + Undecaprenyl-diphosphate-galactose  (cytosol)

2. Rhamnosyl transferase LPS O antigen biosynthesis (ORLT)
   DTDP-L-rhamnose + Undecaprenyl-diphosphate-galactose → DTDP + H+ + Undecaprenyl-diphosphate-galactose-rhamnose  (cytosol)

3. Mannosyl transferase LPS O antigen biosynthesis (OMLT)
   GDP-D-mannose + Undecaprenyl-diphosphate-galactose-rhamnose → GDP + H+ + Undecaprenyl-diphosphate-galactose-rhamnose-mannose  (cytosol)

4. Abequosyl transferase LPS O antigen biosynthesis (OALT)
   Undecaprenyl-diphosphate-galactose-rhamnose-mannose + CDP-abequose → CDP + H+ + Undecaprenyl diphosphate galactose-rhamnose-mannose-abequose  (cytosol)